Methionine Metabolism in Bacteroides paurosaccharolyticus JCM 15092
Subsystem of EMBL GEMs Bacteroides paurosaccharolyticus JCM 15092, a genome-scale metabolic model of Bacteroides paurosaccharolyticus JCM 15092. It holds 15 reactions and 11 genes.
The model file names no subsystems; reactions are grouped by the subsystem or pathway that their identifiers have in BiGG, VMH, KEGG or MetaCyc, so a group may be only a fragment of its pathway.

1. Homoserine O trans acetylase (HSERTA), EC 2.3.1.31
   Acetyl-CoA + L-Homoserine <-> CoA + O Acetyl L homoserine  (cytosol)
   Genes: WP_024993612.1 or WP_024994119.1

2. O acetylhomoserine  thiol  lyase (AHSERL2), EC 2.5.1.49
   Hydrogen sulfide + O Acetyl L homoserine -> Acetate + H+ + L-Homocysteine  (cytosol)
   Genes: WP_024993266.1 or WP_024993612.1

3. Methionine synthase (METS), EC 2.1.1.13
   5-Methyltetrahydrofolate + L-Homocysteine -> H+ + L-Methionine + 5,6,7,8-Tetrahydrofolate  (cytosol)
   Genes: WP_024993852.1

4. Methionine adenosyltransferase (METAT), EC 2.5.1.6
   ATP + H2O + L-Methionine -> S-Adenosyl-L-methionine + Phosphate + Diphosphate  (cytosol)
   Genes: WP_024992930.1

5. Cytosine 5 methyltransferase (CYTOM), EC 2.1.1.37
   S-Adenosyl-L-methionine + Cytosine <-> S-Adenosyl-L-homocysteine + H+ + 5-Methylcytosine  (cytosol)

6. S-adenosylhomocysteine nucleosidase (AHCYSNS), EC 3.2.2.9
   S-Adenosyl-L-homocysteine + H2O -> Adenine + S-Ribosyl-L-homocysteine  (cytosol)
   Genes: WP_024993095.1

7. S-ribosylhomocysteine cleavage enzyme (RHCCE), EC 4.4.1.21
   S-Ribosyl-L-homocysteine -> 4,5-dihydroxy-2,3-pentanedione + L-Homocysteine  (cytosol)
   Genes: WP_024993094.1

8. 4,5-dihydroxy-2,3-pentanedione cyclization (spontaneous) (DHPTDCs)
   4,5-dihydroxy-2,3-pentanedione -> H2O + 4-hydroxy-5-methyl-3(2H)-furanone  (cytosol)
   Genes: none (spontaneous)

9. METS (METS_1), EC 2.1.1.13
   5-Methyltetrahydrofolate + L-Homocysteine -> L-Methionine + 5,6,7,8-Tetrahydrofolate  (cytosol)
   Genes: WP_024993852.1

10. Methionine oxidation (spontaneous) (METOX1s)
   Hydrogen peroxide + L-Methionine -> H2O + L-Methionine Sulfoxide  (cytosol)
   Genes: none (spontaneous)

11. L-methionine-S-oxide reductase (METSOXR1), EC 1.8.4.14
   L-Methionine Sulfoxide + Reduced thioredoxin -> H2O + L-Methionine + Oxidized thioredoxin  (cytosol)
   Genes: WP_034541906.1 or (WP_024994322.1 and WP_034541906.1) or (WP_024994842.1 and WP_034541906.1) or (WP_034541906.1 and WP_034542008.1)

12. Methionine oxidation 2 (spontaneous) (METOX2s)
   Hydrogen peroxide + L-Methionine -> H2O + L-methionine-R-sulfoxide  (cytosol)
   Genes: none (spontaneous)

13. L-methionine-R-sulfoxide reductase (METSOXR2), EC 1.8.4.14
   L-methionine-R-sulfoxide + Reduced thioredoxin -> H2O + L-Methionine + Oxidized thioredoxin  (cytosol)
   Genes: WP_034541906.1

14. Homoserine O-succinyltransferase (HSST), EC 2.3.1.46
   L-Homoserine + Succinyl-CoA -> CoA + O-Succinyl-L-homoserine  (cytosol)
   Genes: WP_024994119.1

15. O-succinylhomoserine lyase (H2S) (SHSL2r), EC 2.5.1.48
   Hydrogen sulfide + O-Succinyl-L-homoserine -> H+ + L-Homocysteine + Succinate  (cytosol)
   Genes: WP_024993612.1

Genes: WP_024993095.1, WP_024993266.1, WP_024993612.1, WP_024994119.1, WP_024992930.1, WP_024993852.1, WP_034541906.1, WP_024994322.1, WP_024994842.1, WP_034542008.1, WP_024993094.1